FMN biosynthesis in Lactiplantibacillus mudanjiangensis

Class: Cofactor biosynthesis. Proteins placed by automatic annotation (unreviewed entries).

Sub-pathway: FMN from riboflavin (ATP route)
Step 1 of 1: riboflavin kinase (EC 2.7.1.26); FAD synthase (EC 2.7.7.2). Genes: MUDAN_MDHGFNIF_03035 (A0A660E6F1)
  riboflavin + ATP = FMN + ADP + H(+) [RHEA:14357]
  FMN + ATP + H(+) = FAD + diphosphate [RHEA:17237]
